# Sulfur metabolism - Candidatus Bathyarchaeota archaeon BA2
KEGG pathway barb00920
Organism: Candidatus Bathyarchaeota archaeon BA2 (Prokaryotes > Archaea > Bathyarchaeota > unclassified Bathyarchaeota)
The steps and any description are KEGG's general ones. This genome's genes are matched to them by orthology.
Only part of this genome's gene assignments is listed here.
Class: Metabolism > Energy metabolism

[Reactions]
  Polysulfide => Polysulfide + Hydrogen sulfide. Hydrogen + Polysulfide(n) <=> Hydrogen sulfide + Polysulfide(n-1) (R10390, EC 1.12.98.4). Catalysed by sulfhydrogenase subunit gamma (sulfur reductase): shyC_1 (AOA66_1502); sulfhydrogenase subunit beta (sulfur reductase): shyB (AOA66_1501).

[Other genes on the map]
  AOA66_1049: taurine transporter substrate binding subunit [K15553]
  AOA66_1050: taurine transporter subunit [K15554]
  malK_5 (AOA66_1777): Trehalose/maltose import ATP-binding protein MalK [K15555; EC 7.6.2.14]
